Organism: Dictyobacter arantiisoli. Proteins placed by automatic annotation (unreviewed entries).

Sub-pathway: (S)-tetrahydrodipicolinate from L-aspartate
Step 1 of 4: aspartate kinase (EC 2.7.2.4). Genes: KDI_01900 (A0A5A5T602)
  L-aspartate + ATP = 4-phospho-L-aspartate + ADP [RHEA:23776]

Pathway: L-lysine biosynthesis via DAP pathway (amino-acid biosynthesis) in Dictyobacter arantiisoli.
